One subsystem of 16bestgem Desmarestia herbacea MALE, a genome-scale metabolic model of Desmarestia herbacea: 3 reactions and 16 genes.

- GMP + H2O → guanosine + phosphate in the cytosol. Guanosine 5'-monophosphate phosphohydrolase, encoded by (D_herbacea_M_contig18_4167_1) or (D_herbacea_M_contig13_1936_1) or (D_herbacea_M_contig59_13131_1) or (D_herbacea_M_contig52_12254_1) or (D_herbacea_M_contig522_12277_1) or (D_herbacea_M_contig180_4263_1) or (D_herbacea_M_contig153_3078_1) or (D_herbacea_M_contig84_15288_1) or (D_herbacea_M_contig223_5999_1) or (D_herbacea_M_contig22_5831_1 and D_herbacea_M_contig282_7694_1).
- xanthosine + H2O → D-ribofuranose + xanthine in the cytosol. purine nucleosidase, encoded by (D_herbacea_M_contig17_3765_1) or (D_herbacea_M_contig222_5964_1) or (D_herbacea_M_contig282_7685_1).
- xanthine + NAD+ + H2O ⇌ urate + NADH + H+ in the cytosol. xanthine:NAD+ oxidoreductase, encoded by (D_herbacea_M_contig121_1568_1) or (D_herbacea_M_contig149_2794_1).

Subsystem: guanosine nucleotides degradation I